Pathway: Mannose type O-glycan biosynthesis - Brevibacterium aurantiacum
KEGG pathway blin00515
Organism: Brevibacterium aurantiacum (Prokaryotes > Bacteria > Actinomycetota > Brevibacterium)
Genes are placed on KEGG's reference pathway by orthology. The organism may not use every step.
Class: Metabolism > Glycan biosynthesis and metabolism

## Reactions
- Dolichyl phosphate D-mannose + [Protein]-L-serine => (Man)1 (Ser/Thr)1. Dolichyl phosphate D-mannose + [Protein]-L-serine <=> Dolichyl phosphate + G13027 (R07620, EC 2.4.1.109). Catalysed by dolichyl-phosphate-mannose-protein mannosyltransferase: BLSMQ_3038.
